# Phosphonate and phosphinate metabolism - Streptomyces inhibens
KEGG pathway sine00440
Organism: Streptomyces inhibens (Prokaryotes > Bacteria > Actinomycetota > Streptomyces)
The steps and any description are KEGG's general ones. This genome's genes are matched to them by orthology.
Class: Metabolism > Metabolism of other amino acids

[Reactions]
  Demethylphosphinothricin => N-Acetyldemethylphosphinothricin. Demethylphosphinothricin + Acetyl-CoA <=> N-Acetyldemethylphosphinothricin + CoA (R08871, EC 2.3.1.183). Catalysed by phosphinothricin acetyltransferase: KI385_19550.
  L-Phosphinothricin => N-Acetylphosphinothricin. Acetyl-CoA + L-Phosphinothricin <=> CoA + N-Acetylphosphinothricin (R08938, EC 2.3.1.183). Catalysed by phosphinothricin acetyltransferase: KI385_19550.
  N-Monomethyl-2-aminoethylphosphonate => Phosphonoacetaldehyde. N-Monomethyl-2-aminoethylphosphonate + Oxygen + H2O <=> Phosphonoacetaldehyde + Methylamine + Hydrogen peroxide (R13384, EC 1.5.3.27). Catalysed by 2-(methylaminoethyl)phosphonate oxidase: KI385_17555.
  2-Aminoethylphosphonate => Phosphonoacetaldehyde. 2-Aminoethylphosphonate + Oxygen + H2O <=> Phosphonoacetaldehyde + Ammonia + Hydrogen peroxide (R13389, EC 1.5.3.27). Catalysed by 2-(methylaminoethyl)phosphonate oxidase: KI385_17555.
